Tricarboxylic acid cycle in Streptomyces bauhiniae

Class: Carbohydrate metabolism. Proteins placed by automatic annotation (unreviewed entries).

Sub-pathway: isocitrate from oxaloacetate
Step 1 of 2: citrate synthase (unknown stereospecificity) (EC 2.3.3.16); citrate (Si)-synthase (EC 2.3.3.1). Genes: E5083_28865 (A0A4Z1CUW0), E5083_16485 (A0A4Z1D4Q0)
  oxaloacetate + acetyl-CoA + H2O = citrate + CoA + H(+) [RHEA:16845]
Step 2 of 2: aconitate hydratase (EC 4.2.1.3). Genes: acnA (E5083_15870, A0A4Z1D438)
  citrate = D-threo-isocitrate [RHEA:10336]

Sub-pathway: succinyl-CoA from 2-oxoglutarate (dehydrogenase route)
Step 1 of 1: dihydrolipoyllysine-residue succinyltransferase (EC 2.3.1.61); oxoglutarate dehydrogenase (succinyl-transferring) (EC 1.2.4.2); 2-oxoglutarate decarboxylase (EC 4.1.1.71); 2-hydroxy-3-oxoadipate synthase (EC 2.2.1.5). Genes: E5083_03635 (A0A4Z1DGW7)
  N(6)-[(R)-dihydrolipoyl]-L-lysyl-[protein] + succinyl-CoA = N(6)-[(R)-S(8)-succinyldihydrolipoyl]-L-lysyl-[protein] + CoA [RHEA:15213]
  N(6)-[(R)-lipoyl]-L-lysyl-[protein] + 2-oxoglutarate + H(+) = N(6)-[(R)-S(8)-succinyldihydrolipoyl]-L-lysyl-[protein] + CO2 [RHEA:12188]
  2-oxoglutarate + H(+) = succinate semialdehyde + CO2 [RHEA:10524]
  glyoxylate + 2-oxoglutarate + H(+) = 2-hydroxy-3-oxoadipate + CO2 [RHEA:14341]

Sub-pathway: succinate from succinyl-CoA (ligase route)
Step 1 of 1: succinate--CoA ligase (ADP-forming) (EC 6.2.1.5); succinate--CoA ligase (GDP-forming) (EC 6.2.1.4). Genes: sucD (E5083_01390, A0A4Z1DFD0), sucC (E5083_01385, A0A4Z1DGJ4)
  succinate + ATP + CoA = succinyl-CoA + ADP + phosphate [RHEA:17661]
  GTP + succinate + CoA = succinyl-CoA + GDP + phosphate [RHEA:22120]

Sub-pathway: fumarate from succinate (eukaryal route)
Step 1 of 1: succinate dehydrogenase (EC 1.3.5.1). Genes: E5083_01665 (A0A4Z1DGX2)
  a quinone + succinate = fumarate + a quinol [RHEA:40523]

Sub-pathway: (S)-malate from fumarate
Step 1 of 1: fumarate hydratase (EC 4.2.1.2). Genes: fumC (E5083_02550, A0A4Z1DE00)
  (S)-malate = fumarate + H2O [RHEA:12460]

Not placed at a step:
Other members. Genes: E5083_23950 (A0A4Z1CYC1), E5083_16490 (A0A4Z1D5I4)
